Organism: Spinacia oleracea
Source: PlantRegMap
Method: promoter scan with the factor's binding motif, no further support

Genes with the motif in their promoter (718):
Sp_000031z3, Sp_000790_mejd, Sp_001000_njyd, Sp_001170_djxs, Sp_001250_wynz, Sp_001350_qszu, Sp_001420_ycmt, Sp_002120_hhta, Sp_002451z84, Sp_002560_dpuo, Sp_003521z115, Sp_004410_iqxs, Sp_004431z143, Sp_005331z197, Sp_005341z263, Sp_005341z264, Sp_005351z315, Sp_005351z333, Sp_005351z359, Sp_005351z360, Sp_005351z374, Sp_005351z375, Sp_005930_fnou, Sp_006050_mmaf, Sp_006411z406,
Sp_006680_oeaa, Sp_006700_wrhu, Sp_007151z436, Sp_007350_fcmi, Sp_007351z442, Sp_007360_rrgt, Sp_007690_zxxr, Sp_007830_gphc, Sp_008320_zpjp, Sp_008690_hsej, Sp_009180_krst, Sp_009421z501, Sp_009470_ohwa, Sp_009480_aqxy, Sp_009740_fjre, Sp_009911z516, Sp_012620_rwcq, Sp_012890_zpcf, Sp_013171z646, Sp_013190_amcq, Sp_013421z662, Sp_013821z673, Sp_014081z678, Sp_014230_eayk, Sp_014510_yzxa,
Sp_014970_hwch, Sp_015340_kwih, Sp_015670_kqdf, Sp_015770_nwrs, Sp_016150_mcsj, Sp_016211z731, Sp_016460_yeze, Sp_016650_kqkn, Sp_016930_qnsz, Sp_017920_yrqg, Sp_018540_iqya, Sp_019260_jiks, Sp_019560_xiny, Sp_019660_jsxg, Sp_020480_tdpk, Sp_020750_smke, Sp_021190_czop, Sp_021810_twdn, Sp_021880_qokp, Sp_022600_xpwu, Sp_022920_cfot, Sp_023971z942, Sp_024390_rmod, Sp_024730_swoi, Sp_026140_aohg,
Sp_026310_dstn, Sp_026400_qwkq, Sp_026570_okuo, Sp_027051z1033, Sp_027170_gdtw, Sp_027600_dshj, Sp_027660_rpqn, Sp_028410_fxuq, Sp_028680_ntko, Sp_028850_mfwi, Sp_029540_pzqj, Sp_029730_hsqr, Sp_030460_onoh, Sp_030470_mrhc, Sp_030530_fhif, Sp_031490_gamj, Sp_031840_nuwq, Sp_032930_mkke, Sp_032960_krgu, Sp_033080_qtmw, Sp_033150_gnpk, Sp_033570_ifye, Sp_034161z1297, Sp_034161z1298, Sp_034640_jxfg,
Sp_034780_tmuc, Sp_035160_foea, Sp_035260_uoqm, Sp_035470_jjrg, Sp_035510_yuxd, Sp_035551z1364, Sp_035990_yhdp, Sp_036460_gfdi, Sp_036540_sthw, Sp_036690_qudm, Sp_036910_ocnw, Sp_037581z1435, Sp_038040_eosd, Sp_038550_cahd, Sp_038730_tfkw, Sp_039200_mjyr, Sp_039211z1484, Sp_039300_htyn, Sp_039350_uchh, Sp_039590_pigj, Sp_040020_gkcy, Sp_040420_ejxd, Sp_040660_isdo, Sp_040920_jwen, Sp_041491z1560,
Sp_042141z1594, Sp_042571z1622, Sp_043021z1634, Sp_043190_gcix, Sp_043260_pwje, Sp_043581z1655, Sp_044911z1690, Sp_045460_ruwi, Sp_046270_gqup, Sp_046390_eyoo, Sp_046721z1734, Sp_046960_mejx, Sp_047050_qjrz, Sp_047340_aqug, Sp_047580_farz, Sp_048230_nyuy, Sp_048330_wpoz, Sp_048380_hyyk, Sp_048690_fwwo, Sp_049100_djeq, Sp_049160_fmaf, Sp_049700_rysj, Sp_049710_fnkg, Sp_049731z1816, Sp_049740_fgan,
Sp_049790_guws, Sp_050430_jgwy, Sp_050440_tayo, Sp_050861z1851, Sp_051281z1867, Sp_051590_nczx, Sp_052160_yuwh, Sp_052210_eztp, Sp_052280_tesr, Sp_052550_amjc, Sp_052600_uoni, Sp_053361z1933, Sp_053640_tzss, Sp_053690_wmww, Sp_054180_sjxk, Sp_054350_swxt, Sp_055660_rras, Sp_055670_rnri, Sp_055810_tedm, Sp_056020_kjcr, Sp_056150_tfii, Sp_056200_rpmu, Sp_056851z2053, Sp_057400_ajgk, Sp_057420_cejg,
Sp_057961z2095, Sp_058020_qeye, Sp_058180_tsqz, Sp_058210_pjmh, Sp_058291z2112, Sp_058580_gumg, Sp_058770_pnae, Sp_059230_uogo, Sp_059450_sgpn, Sp_059521z2138, Sp_060341z2166, Sp_060510_fhpd, Sp_061330_cpis, Sp_061770_jizw, Sp_061960_hxsn, Sp_062880_rtac, Sp_063640_cwtd, Sp_064060_taeu, Sp_064131z2273, Sp_064530_dnim, Sp_064560_zkje, Sp_064611z2291, Sp_065120_srkz, Sp_065380_axme, Sp_065690_jyzu,
Sp_065940_wrmd, Sp_066360_hgss, Sp_067931z2375, Sp_068281z2388, Sp_068771z2406, Sp_069130_kmih, Sp_069290_srck, Sp_069920_hfik, Sp_070240_fkxj, Sp_070510_pgck, Sp_070540_ngti, Sp_070700_ygjf, Sp_070940_sjsj, Sp_071350_eeeh, Sp_071720_oatc, Sp_071840_nwda, Sp_071901z2510, Sp_071951z2520, Sp_072200_mupw, Sp_072470_fsnp, Sp_072650_maga, Sp_072800_idme, Sp_073630_ensw, Sp_074021z2585, Sp_074320_zcsm,
Sp_075010_riay, Sp_075591z2659, Sp_075760_qkfd, Sp_075860_ghyf, Sp_075990_rmxu, Sp_076030_azqe, Sp_076380_yfpj, Sp_076560_mxct, Sp_077060_ucsn, Sp_077191z2684, Sp_077300_amdc, Sp_077470_rfnt, Sp_077530_kknz, Sp_077670_jsex, Sp_077940_oifn, Sp_078110_eako, Sp_078211z2706, Sp_078710_qmph, Sp_079430_eytt, Sp_079771z2769, Sp_079891z2774, Sp_079950_sjfz, Sp_080380_rkew, Sp_080400_wsss, Sp_081060_eoth,
Sp_081520_uttc, Sp_081550_qnny, Sp_081601z2860, Sp_081770_wmzp, Sp_081830_guxr, Sp_082070_jdwe, Sp_082160_syma, Sp_082720_kfhh, Sp_082960_khmc, Sp_083090_hkne, Sp_083461z2959, Sp_083461z2960, Sp_083760_gqey, Sp_083990_kpue, Sp_084430_rydi, Sp_085300_mpin, Sp_086190_tdeg, Sp_086200_ecoy, Sp_086440_hpsg, Sp_086740_dfxs, Sp_086750_wfno, Sp_086920_tzzp, Sp_087260_syot, Sp_087270_qicw, Sp_088031z3109,
Sp_088620_cugw, Sp_088980_jsyo, Sp_089470_eaxm, Sp_089660_hrxj, Sp_089930_dckd, Sp_091770_idax, Sp_092010_ciys, Sp_092311z3266, Sp_092311z3284, Sp_092311z3285, Sp_093270_totw, Sp_093980_gdzd, Sp_093990_sont, Sp_094110_hwre, Sp_094440_ynkj, Sp_094540_fwah, Sp_095020_zchh, Sp_095090_twej, Sp_096210_hpjc, Sp_096330_hwag, Sp_096591z3455, Sp_097130_kthw, Sp_097181z3495, Sp_097930_mscr, Sp_098030_tqhm,
Sp_098070_couj, Sp_098160_foey, Sp_098320_pddo, Sp_098550_xwch, Sp_098770_mxac, Sp_098990_unim, Sp_099070_pzsw, Sp_100240_pkuq, Sp_100270_ucge, Sp_100760_jhjd, Sp_101010_pury, Sp_101100_jxex, Sp_101440_zexa, Sp_101630_udnk, Sp_101650_pzwg, Sp_102820_mdft, Sp_102870_ognx, Sp_103210_nzsd, Sp_104990_ctnw, Sp_105200_smra, Sp_105680_zzqc, Sp_105980_gftg, Sp_106090_kkep, Sp_106640_tzhr, Sp_106980_orri,
Sp_106990_rpft, Sp_107981z3987, Sp_108040_djuc, Sp_108240_ykwj, Sp_108550_odpw, Sp_108700_qnie, Sp_109290_otrg, Sp_109380_faao, Sp_109540_onqo, Sp_110260_ajcc, Sp_110280_toqj, Sp_110630_ecew, Sp_112300_qxar, Sp_112950_kaih, Sp_113211z4299, Sp_113850_wxmz, Sp_114200_ssiw, Sp_114320_ujzh, Sp_114680_uppe, Sp_114980_rxoy, Sp_115020_gtcu, Sp_115271z4393, Sp_116071z4414, Sp_116110_dayf, Sp_116380_mada,
Sp_116820_oodk, Sp_116900_egdp, Sp_117160_pete, Sp_117580_gedq, Sp_118120_rnpo, Sp_118170_amkd, Sp_118291z4509, Sp_118780_oaqp, Sp_119020_netp, Sp_119340_ezrz, Sp_120740_gkwk, Sp_121490_erzi, Sp_121651z4614, Sp_122310_uzgg, Sp_122990_eues, Sp_123000_huqx, Sp_123360_nazs, Sp_123480_yoww, Sp_124510_qtir, Sp_125150_qmzj, Sp_125510_edeh, Sp_125511z4749, Sp_126010_wjpn, Sp_126070_ofpz, Sp_126270_wqtc,
Sp_126670_qhsw, Sp_126680_txtz, Sp_126891z4817, Sp_127351z4848, Sp_127351z4849, Sp_128480_tcqh, Sp_128890_koos, Sp_129100_gwfn, Sp_129401z4926, Sp_129451z4930, Sp_129460_mmih, Sp_129470_imcw, Sp_130640_raaw, Sp_130660_zddm, Sp_130760_cnar, Sp_130880_gkqj, Sp_131920_mxpq, Sp_132210_nxcg, Sp_132510_stum, Sp_132550_uein, Sp_132721z5059, Sp_132770_zpjm, Sp_132810_khps, Sp_132891z5062, Sp_133070_skna,
Sp_133220_ytmt, Sp_133320_kghg, Sp_133600_jtwc, Sp_134080_qqoi, Sp_134491z5137, Sp_134530_wxzr, Sp_134650_ghon, Sp_135780_pojr, Sp_135910_ujqd, Sp_136160_unmu, Sp_136450_ctmc, Sp_137170_goqi, Sp_137271z5250, Sp_137310_txms, Sp_137490_zcdn, Sp_137530_cknm, Sp_137670_iuqf, Sp_137731z5265, Sp_137760_ximr, Sp_138570_dtxk, Sp_138660_mwoy, Sp_138860_putq, Sp_140021z5367, Sp_140120_arys, Sp_140300_pyff,
Sp_140740_yckm, Sp_141150_sgtn, Sp_141490_fukt, Sp_141640_jsyj, Sp_142310_fwnd, Sp_142461z5484, Sp_142740_oimh, Sp_142790_hreg, Sp_142870_nomu, Sp_143080_jrdi, Sp_143460_wrig, Sp_143510_urct, Sp_143671z5545, Sp_143960_yemn, Sp_144140_rucw, Sp_144830_fcji, Sp_145190_eijs, Sp_145300_pduz, Sp_146680_wikc, Sp_146910_xoqm, Sp_147490_xwhf, Sp_147540_xagm, Sp_147920_ajfi, Sp_148210_yuyx, Sp_148280_ocia,
Sp_148670_rpuo, Sp_149471z5872, Sp_149570_inzp, Sp_149580_ntmx, Sp_149610_swsu, Sp_149680_ahwk, Sp_149990_dczd, Sp_150021z5898, Sp_150470_jaed, Sp_151100_nsgg, Sp_151310_jhfs, Sp_151341z5951, Sp_151620_gzig, Sp_151741z5980, Sp_151960_ohqd, Sp_152480_imzf, Sp_152880_pnxw, Sp_152941z6035, Sp_153021z6041, Sp_153310_rcun, Sp_153570_rktt, Sp_155200_cste, Sp_155711z6214, Sp_156101z6245, Sp_156431z6291,
Sp_156540_gwyi, Sp_156600_mzed, Sp_156771z6297, Sp_156980_tkfj, Sp_157090_ujgj, Sp_157221z6328, Sp_157361z6369, Sp_157460_exom, Sp_158250_mgse, Sp_158811z6478, Sp_158811z6495, Sp_158811z6501, Sp_159060_uwpa, Sp_159570_toej, Sp_159800_iypr, Sp_160260_cegg, Sp_160481z6605, Sp_162810_acdf, Sp_162930_xaxq, Sp_163680_hgmo, Sp_163911z6835, Sp_164050_jmpr, Sp_164281z6872, Sp_164301z6941, Sp_164440_agmt,
Sp_164511z6982, Sp_164650_wryg, Sp_164820_wmyz, Sp_165191z7154, Sp_165841z7191, Sp_165850_qjux, Sp_166110_meny, Sp_166120_gznx, Sp_166810_ysaa, Sp_167060_hztm, Sp_167080_rfda, Sp_167130_aikk, Sp_167200_aesf, Sp_167610_zhde, Sp_167680_epjo, Sp_168630_prem, Sp_168930_pmsq, Sp_169010_uppi, Sp_169020_prpr, Sp_169060_fqfu, Sp_170370_jcct, Sp_170710_zfhk, Sp_170920_oudh, Sp_171291z7527, Sp_171301z7549,
Sp_171301z7558, Sp_171600_rigj, Sp_171950_fisf, Sp_173040_geww, Sp_173360_nnpc, Sp_173881z7807, Sp_173960_qnfi, Sp_174010_tsyx, Sp_174021z7827, Sp_174021z7863, Sp_174021z7864, Sp_174820_kxmh, Sp_174860_akqj, Sp_174890_kiax, Sp_175530_emsp, Sp_176041z8006, Sp_176100_ixix, Sp_176170_jkku, Sp_176391z8039, Sp_177120_nsow, Sp_177920_tjqh, Sp_178020_yppy, Sp_178041z8125, Sp_178090_mekh, Sp_178150_tnyh,
Sp_179070_gyzn, Sp_179250_wgfc, Sp_179601z8226, Sp_179720_shie, Sp_180911z8396, Sp_180970_yprn, Sp_181051z8409, Sp_181800_ireg, Sp_181920_cpoc, Sp_181981z8480, Sp_183190_zrrx, Sp_183450_pazf, Sp_183530_yzwm, Sp_184121z8858, Sp_184740_ksfi, Sp_185750_ftti, Sp_186140_xnzs, Sp_186360_ofix, Sp_186530_nghm, Sp_187270_cxwz, Sp_187420_gdhm, Sp_187440_jghi, Sp_187790_tjdp, Sp_187890_mrdo, Sp_187951z9202,
Sp_187961z9238, Sp_188710_uatw, Sp_189281z9393, Sp_189721z9457, Sp_189731z9494, Sp_189731z9498, Sp_189741z9511, Sp_189930_mwdc, Sp_189950_eitc, Sp_190351z9598, Sp_190370_eoqf, Sp_190400_pyjp, Sp_190460_nniq, Sp_190750_zqor, Sp_191490_idmy, Sp_191531z9737, Sp_191860_hhtu, Sp_192060_zzxq, Sp_192441z9825, Sp_192471z9867, Sp_192880_htys, Sp_192891z9939, Sp_193690_knkr, Sp_193781z9994, Sp_193781z9995,
Sp_194801z10119, Sp_195350_yqof, Sp_195370_jyxp, Sp_195631z10235, Sp_195820_kunu, Sp_196520_kqef, Sp_196630_pyjn, Sp_196821z10397, Sp_197001z10417, Sp_197450_kpjx, Sp_197470_msiw, Sp_197531z10532, Sp_197561z10559, Sp_198071z10631, Sp_198960_tnjw, Sp_199031z10719, Sp_199571z10803, Sp_199571z10811, Sp_199571z10817, Sp_199581z10837, Sp_199591z10885, Sp_199591z10898, Sp_199650_nnup, Sp_199990_yiig, Sp_200470_grdy,
Sp_200500_dzto, Sp_201530_comt, Sp_202861z11258, Sp_202921z11262, Sp_202921z11269, Sp_202921z11338, Sp_202921z11395, Sp_202931z11466, Sp_203270_qwci, Sp_203430_rhhr, Sp_203431z11580, Sp_203450_cnya, Sp_203551z11599, Sp_203670_kzwu, Sp_203671z11603, Sp_203701z11615, Sp_203720_guxg, Sp_203981z11664, Sp_204541z11775, Sp_204610_woxa, Sp_205370_hreu, Sp_207481z12174, Sp_207821z12275, Sp_207821z12297, Sp_207821z12355,
Sp_207821z12413, Sp_207821z12414, Sp_207831z12427, Sp_207831z12430, Sp_207921z12445, Sp_208031z12573, Sp_208031z12585, Sp_208041z12596, Sp_208041z12603, Sp_208041z12618, Sp_208041z12643, Sp_208041z12644, Sp_208041z12646, Sp_208041z12648, Sp_208061z12721, Sp_208181z13081, Sp_208181z13089, Sp_208211z13212, Sp_208211z13213, Sp_208231z13316, Sp_208231z13334, Sp_208231z13410, Sp_208231z13411, Sp_208241z13462, Sp_208251z13526,
Sp_208251z13538, Sp_208251z13540, Sp_208251z13566, Sp_208251z13584, Sp_208251z13599, Sp_208251z13609, Sp_208271z13648, Sp_208351z13732, Sp_208351z13764, Sp_208351z13765, Sp_208391z13818, Sp_208391z13819, Sp_208391z13822, Sp_208421z13903, Sp_208431z13946, Sp_208441z14000, Sp_208491z14126, Sp_208691z14743, Sp_208741z14833, Sp_208921z15360, Sp_208951z15488, Sp_209171z15847, Sp_209231z15969, Sp_209361z16216, Sp_209450_xqfw,
Sp_209801z16568, Sp_209881z16657, Sp_209940_wmtn, Sp_210051z16799, Sp_210351z16968, Sp_210521z17122, Sp_210831z17292, Sp_211521z17579, Sp_211550_nhdn, Sp_211901z17759, Sp_212141z17850, Sp_212160_zywx, Sp_213241z18109, Sp_213471z18132, Sp_214171z18302, Sp_214831z18440, Sp_215450_jpps, Sp_216870_rwrc

Regulon: Sp_015210_zrxi targets
